Organism: Marchantia polymorpha
Source: MapMan bin assignment (PLAZA 5.0)

Genes assigned to this bin (1):
- Mapoly0028s0048

MapMan bin: Amino acid metabolism > biosynthesis > shikimate family > phenylalanine and tyrosine > chorismate mutase
Identifier: 4.1.5.2.1
Parent bin: Amino acid metabolism > biosynthesis > shikimate family > phenylalanine and tyrosine
